Organism: Arabidopsis thaliana
Source: MapMan bin assignment (MapMan store resource 532)

Genes assigned to this bin (3):
- OASA1 (O-acetylserine (thiol) lyase (OAS-TL) isoform A1)
- OASB (O-acetylserine (thiol) lyase B)
- OASC (O-acetylserine (thiol) lyase isoform C)

MapMan bin: Amino acid metabolism > serine group amino acid biosynthesis > cysteine > O-acetylserine sulfydrylase (OASS)
Identifier: 4.4.2.2
Parent bin: Amino acid metabolism > serine group amino acid biosynthesis > cysteine
